EMBL GEMs Polaribacter reichenbachii 6Alg 8T: Transport, extracellular
Organism: Polaribacter reichenbachii 6Alg 8T
30 reactions and 11 genes.
The model file names no subsystems; reactions are grouped by the subsystem or pathway that their identifiers have in BiGG, VMH, KEGG or MetaCyc, so a group may be only a fragment of its pathway.

reaction | equation | compartment | EC | gene rule | PMID
ACACt2: Acetoacetate transport via proton symport | Acetoacetate [extracellular space] + H+ [extracellular space] <=> Acetoacetate [cytosol] + H+ [cytosol] | several | - | - | -
ACALDt: Acetaldehyde reversible transport | Acetaldehyde [extracellular space] <=> Acetaldehyde [cytosol] | several | - | none (spontaneous) | -
ALAt2r: L alanine reversible transport via proton symport | L-Alanine [extracellular space] + H+ [extracellular space] <=> L-Alanine [cytosol] + H+ [cytosol] | several | - | WP_068357701.1 | -
ALAt4: Alanine-Sodium symporter | L-Alanine [extracellular space] + Sodium [extracellular space] => L-Alanine [cytosol] + Sodium [cytosol] | several | - | WP_068357701.1 | -
CHLt2: Choline transport via proton symport | Choline [extracellular space] + H+ [extracellular space] <=> Choline [cytosol] + H+ [cytosol] | several | - | - | -
CO2t: CO2 transporter via diffusion | CO2 [extracellular space] <=> CO2 [cytosol] | several | - | none (spontaneous) | -
DADNt2: Deoxyadenosine transport in via proton symport | Deoxyadenosine [extracellular space] + H+ [extracellular space] => Deoxyadenosine [cytosol] + H+ [cytosol] | several | - | WP_068355935.1 | -
DCYTt2: Deoxycytidine transport in via proton symport | Deoxycytidine [extracellular space] + H+ [extracellular space] => Deoxycytidine [cytosol] + H+ [cytosol] | several | - | WP_068355935.1 | -
DURIt2: Deoxyuridine transport in via proton symport | Deoxyuridine [extracellular space] + H+ [extracellular space] => Deoxyuridine [cytosol] + H+ [cytosol] | several | - | WP_068355935.1 | -
ETHAt: Ethanolamine transport via diffusion  extracellular | Ethanolamine [extracellular space] <=> Ethanolamine [cytosol] | several | - | - | -
FUCt: L-fucose transport via proton symport | L-Fucose [extracellular space] + H+ [extracellular space] <=> L-Fucose [cytosol] + H+ [cytosol] | several | - | WP_068361876.1 | -
GLYCLTt2r: Glycolate transport via proton symport, reversible | Glycolate [extracellular space] + H+ [extracellular space] <=> Glycolate [cytosol] + H+ [cytosol] | several | - | - | -
GLYt2r: Glycine reversible transport via proton symport | Glycine [extracellular space] + H+ [extracellular space] <=> Glycine [cytosol] + H+ [cytosol] | several | - | WP_068357701.1 | -
GTHRDt2: Glutathione transport | Reduced glutathione [extracellular space] => Reduced glutathione [cytosol] | several | - | - | -
H2Ot: H2O transport via diffusion | H2O [extracellular space] <=> H2O [cytosol] | several | - | none (spontaneous) | -
H2St | Hydrogen sulfide [extracellular space] <=> Hydrogen sulfide [cytosol] | several | - | none (spontaneous) | -
Kt2r: Potassium reversible transport  via proton symport | H+ [extracellular space] + Potassium [extracellular space] => H+ [cytosol] + Potassium [cytosol] | several | - | WP_068363200.1 | -
LCTSt: Lactose transport via proton symport | H+ [extracellular space] + Lactose [extracellular space] <=> H+ [cytosol] + Lactose [cytosol] | several | - | - | -
NAt3_1: Sodium proton antiporter  HNA is 11 | Sodium [cytosol] + H+ [extracellular space] => H+ [cytosol] + Sodium [extracellular space] | several | - | WP_068355542.1 | -
NH4t: Ammonia reversible transport | Ammonium [extracellular space] <=> Ammonium [cytosol] | several | - | WP_068359399.1 (can also be spontaneous) | -
O2t: O2 transport  diffusion | O2 [extracellular space] <=> O2 [cytosol] | several | - | none (spontaneous) | -
PIt2r: Phosphate reversible transport via symport | H+ [extracellular space] + Phosphate [extracellular space] <=> H+ [cytosol] + Phosphate [cytosol] | several | - | WP_068356746.1 | -
PROt2r: L proline reversible transport via proton symport | H+ [extracellular space] + L-Proline [extracellular space] <=> H+ [cytosol] + L-Proline [cytosol] | several | - | WP_068359343.1 or WP_068359608.1 | -
PROt4: Na+/Proline-L symporter | Sodium [extracellular space] + L-Proline [extracellular space] => Sodium [cytosol] + L-Proline [cytosol] | several | - | WP_068359343.1 or WP_068361987.1 | -
PTRCORNt7: Putrescine/ornithine antiporter | Ornithine [cytosol] + Putrescine [extracellular space] <=> Putrescine [cytosol] + Ornithine [extracellular space] | several | - | - | -
PYDXNtr: Pyridoxine transport via diffusion | Pyridoxine [extracellular space] <=> Pyridoxine [cytosol] | several | - | - | -
SO4t4_2: SO4t4 2 | 2 Sodium [extracellular space] + Sulfate [extracellular space] => 2 Sodium [cytosol] + Sulfate [cytosol] | several | - | WP_068360041.1 | -
UREAt: Urea transport via facilitate diffusion | Urea [extracellular space] <=> Urea [cytosol] | several | - | - | -
URIt2: Uridine transport in via proton symport | H+ [extracellular space] + Uridine [extracellular space] => H+ [cytosol] + Uridine [cytosol] | several | - | WP_068355935.1 | -
XANt: Xanthine reversible transport | Xanthine [extracellular space] <=> Xanthine [cytosol] | several | - | - | -

Genes: WP_068357701.1, WP_068355935.1, WP_068361876.1, WP_068363200.1, WP_068355542.1, WP_068359399.1, WP_068356746.1, WP_068359343.1, WP_068359608.1, WP_068361987.1, WP_068360041.1